Phototransduction - fly - Cervus canadensis (wapiti)
KEGG pathway ccad04745
Organism: Cervus canadensis (wapiti) (Eukaryotes > Animals > Mammals > Artiodactyla)
The steps and any description are KEGG's general ones. This genome's genes are matched to them by orthology.
Class: Organismal Systems > Sensory system

[Interactions and regulation (reference wiring, genes placed by orthology)]
* CALM3 group (CALM3, CALM2, CALML4, CALM1, CALML6, 122420753 [CALM], 122445547 [CALM], 122448285 [CALM], 122448900 [CALM], 122453208 [CALM]) binds MYO3A/MYO3B.
* MYO3A/MYO3B binds ACTB/ACTG1.
* GNAQ/GNG13 activates PLCB3 group (PLCB3, PLCB2, PLCB1, PLCB4).
* PLCB3 group activates Diacylglycerol and D-myo-Inositol 1,4,5-trisphosphate.
* Diacylglycerol activates PRKCA.
* PRKCA activates TRPC4 by phosphorylation.
* D-myo-Inositol 1,4,5-trisphosphate activates ITPR1.
* Arachidonate activates TRPC4.
* Calcium cation activates PRKCA.
* Calcium cation binds CALM3 group.
* Calcium cation acts indirectly on TRPC4.

[Genes]
* GRK3 (122421867): beta-adrenergic receptor kinase 2 isoform X1 [K00910; EC 2.7.11.15]
* GRK2 (122430520): beta-adrenergic receptor kinase 1 isoform X1 [K00910; EC 2.7.11.15]
* 122420753: calmodulin-1-like [K02183]
* CALM3 (122420755): calmodulin-3 [K02183]
* CALM2 (122441648): calmodulin-2 [K02183]
* CALML4 (122443081): calmodulin-like protein 4 isoform X1 [K02183]
* CALM1 (122443955): calmodulin-1 isoform X1 [K02183]
* 122445547: calmodulin-1 [K02183]
* 122448285: calmodulin-like [K02183]
* 122448900: calmodulin-2/4-like [K02183]
* CALML6 (122451732): LOW QUALITY PROTEIN: calmodulin-like protein 6 [K02183]
* 122453208: calmodulin-1-like [K02183]
* PRKCA (122424748): protein kinase C alpha type isoform X1 [K02677; EC 2.7.11.13]
* CAMK2D (122422042): calcium/calmodulin-dependent protein kinase type II subunit delta isoform X1 [K04515; EC 2.7.11.17]
* CAMK2B (122438529): calcium/calmodulin-dependent protein kinase type II subunit beta isoform X1 [K04515; EC 2.7.11.17]
* CAMK2A (122439705): calcium/calmodulin-dependent protein kinase type II subunit alpha isoform X1 [K04515; EC 2.7.11.17]
* CAMK2G (122446388): calcium/calmodulin-dependent protein kinase type II subunit gamma isoform X1 [K04515; EC 2.7.11.17]
* GNG13 (122432790): guanine nucleotide-binding protein G(I)/G(S)/G(O) subunit gamma-13 isoform X1 [K04547]
* GNAQ (122453031): guanine nucleotide-binding protein G(q) subunit alpha [K04634]
* ITPR1 (122424343): inositol 1,4,5-trisphosphate receptor type 1 isoform X1 [K04958]
* TRPC4 (122447058): transient receptor potential cation channel subfamily C member 4 [K04967]
* ACTB (122432952): actin, cytoplasmic 1 [K05692]
* ACTG1 (122438358): actin, cytoplasmic 2 [K05692]
* PLCB3 (122430651): 1-phosphatidylinositol 4,5-bisphosphate phosphodiesterase beta-3 isoform X1 [K05858; EC 3.1.4.11]
* PLCB2 (122443383): 1-phosphatidylinositol 4,5-bisphosphate phosphodiesterase beta-2 isoform X1 [K05858; EC 3.1.4.11]
* PLCB1 (122448380): 1-phosphatidylinositol 4,5-bisphosphate phosphodiesterase beta-1 isoform X1 [K05858; EC 3.1.4.11]
* PLCB4 (122448381): 1-phosphatidylinositol 4,5-bisphosphate phosphodiesterase beta-4 isoform X1 [K05858; EC 3.1.4.11]
* MYO3A (122448538): myosin-IIIa isoform X1 [K08834; EC 2.7.11.1]
* MYO3B (122453665): myosin-IIIb [K08834; EC 2.7.11.1]
* DAGLA (122430954): diacylglycerol lipase-alpha isoform X1 [K13806; EC 3.1.1.116]
* DAGLB (122433319): diacylglycerol lipase-beta isoform X1 [K13806; EC 3.1.1.116]
* PPEF2 (122428390): serine\/threonine-protein phosphatase with EF-hands 2 [K13807; EC 3.1.3.16]
* PPEF1 (122435253): serine\/threonine-protein phosphatase with EF-hands 1 isoform X1 [K13807; EC 3.1.3.16]
